Pathway: Carbapenem biosynthesis - Clostridium perfringens ATCC 13124
KEGG pathway cpf00332
Organism: Clostridium perfringens ATCC 13124 (Prokaryotes > Bacteria > Clostridia > Clostridium)
Projected from a reference pathway through KEGG orthologs, so not all of it need apply to this organism.
Class: Metabolism > Biosynthesis of other secondary metabolites

Carbapenems are broad-spectrum beta-lactam antibiotics, which are often considered as the antibiotics of last resort. A naturally occurring carbapenem, thienamycin, was first discovered in Streptomyces cattleya. This diagram shows how a simple carbapenem, carbapenem-3-carboxylate, is synthesized from malonyl-CoA and pyrroline-5-carboxylate. For structurally complex carbapenems, such as thienamycin, olivanic acid, epi-thienamycin and carbapenems of the OA-6129 group, uncertainty remains about the mechanism and timing for the inversion of the C-5 carbapenam bridgehead, the desaturation of the C-2/C-3 bond and the attachment of the C-2 and C-6 side chains.

Reactions:
- L-Glutamate => L-Glutamyl 5-phosphate. ATP + L-Glutamate <=> ADP + L-Glutamyl 5-phosphate (R00239, EC 2.7.2.11). Catalysed by glutamate 5-kinase: proB (CPF_2904).
- L-Glutamyl 5-phosphate => L-Glutamate 5-semialdehyde. L-Glutamate 5-semialdehyde + Orthophosphate + NADP+ <=> L-Glutamyl 5-phosphate + NADPH + H+ (R03313, EC 1.2.1.41). Catalysed by glutamate-5-semialdehyde dehydrogenase: proA (CPF_2903).
